Organism: Holdemanella biformis DSM 3989. Proteins placed by automatic annotation (unreviewed entries).

Sub-pathway: L-valine from pyruvate
Step 4 of 4: branched-chain-amino-acid transaminase (EC 2.6.1.42). Genes: ilvE (EUBIFOR_00173, B7C7M5)
  L-leucine + 2-oxoglutarate = 4-methyl-2-oxopentanoate + L-glutamate [RHEA:18321]
  L-valine + 2-oxoglutarate = 3-methyl-2-oxobutanoate + L-glutamate [RHEA:24813]
  L-isoleucine + 2-oxoglutarate = (S)-3-methyl-2-oxopentanoate + L-glutamate [RHEA:24801]

Pathway: L-valine biosynthesis (amino-acid biosynthesis) in Holdemanella biformis DSM 3989.
